# Protein biosynthesis > ribosome biogenesis > large ribosomal subunit (LSU) > LSU processome > pre-60S ribosomal subunit nuclear assembly > ARPF2-ARRS1 assembly complex

Organism: Micromonas commoda
Source: MapMan bin assignment (PLAZA 5.0)

Protein biosynthesis > ribosome biogenesis > large ribosomal subunit (LSU) > LSU processome > pre-60S ribosomal subunit nuclear assembly > ARPF2-ARRS1 assembly complex > component ARPF2 (1):
- MCO10G188

Protein biosynthesis > ribosome biogenesis > large ribosomal subunit (LSU) > LSU processome > pre-60S ribosomal subunit nuclear assembly > ARPF2-ARRS1 assembly complex > component ARRS1 (1):
- MCO03G226

Identifier: 17.1.2.2.1.11
Parent bin: Protein biosynthesis > ribosome biogenesis > large ribosomal subunit (LSU) > LSU processome > pre-60S ribosomal subunit nuclear assembly
Child terms with annotated genes: Protein biosynthesis > ribosome biogenesis > large ribosomal subunit (LSU) > LSU processome > pre-60S ribosomal subunit nuclear assembly > ARPF2-ARRS1 assembly complex > component ARPF2 (1); Protein biosynthesis > ribosome biogenesis > large ribosomal subunit (LSU) > LSU processome > pre-60S ribosomal subunit nuclear assembly > ARPF2-ARRS1 assembly complex > component ARRS1 (1)
